Organism: Asparagus officinalis

Inferred computationally, by protein orthology, from the curated rice pathway; names of forms and residue numbers follow that pathway's proteins.

Steps in order:

Step 1. UDP-N-acetylmuramoylalanine--D-glutamate ligase
Inputs: UDP-N-acetylmuramoyl-L-alanine + D-Glu + ATP
Outputs: UDP-N-acetylmuramoyl-L-alanyl-D-glutamate + Pi + ADP
Location: cytosol
Enzyme or catalyst: LOC109827232, UDP-N-acetylmuramoylalanine-D-glutamate ligase activity (EC 6.3.2.9)
Where:
  D-Glu = D-glutamic acid
  UDP-N-acetylmuramoyl-L-alanyl-D-glutamate = UDP-N-acetylmuramoyl-L-alanyl-D-glutamic acid
Next: step 2

Step 2. UDP-N-acetylmuramoylalanyl-D-glutamate--2,6-diaminopimelate ligase
Inputs: UDP-N-acetylmuramoyl-L-alanyl-D-glutamate + meso-diaminopimelate + ATP
Outputs: UDP-N-acetylmuramoyl-L-alanyl-D-glutamyl-meso-2,6-diaminoheptanedioate + Pi + ADP
Location: cytosol
Enzyme or catalyst: LOC109827232, UDP-N-acetylmuramoylalanine-D-glutamate ligase activity (EC 6.3.2.9)
Where:
  meso-diaminopimelate = meso-2,6-diaminopimelic acid
  UDP-N-acetylmuramoyl-L-alanyl-D-glutamyl-meso-2,6-diaminoheptanedioate = UDP-N-acetylmuramoyl-L-alanyl-D-gamma-glutamyl-meso-2,6-diaminoheptanedioic acid
Next: step 4

Step 3. D-alanine--D-alanine ligase
Inputs: 2 D-Ala [cytosol] + ATP [cytosol]
Outputs: D-alanyl-D-alanine [cytoplasm] + Pi [cytosol] + ADP [cytosol]
Enzyme or catalyst: D-alanine--D-alanine ligase [cytosol], D-alanine-D-alanine ligase activity (EC 6.3.2.4)
Where:
  D-Ala = D-alanine
  D-alanine--D-alanine ligase = any of LOC109824587, LOC109848761
Next: step 4

Step 4. UDP-N-acetylmuramoylalanyl-D-glutamyl-2,6-diaminopimelate--D-alanyl- D-alanine ligase
Inputs: UDP-N-acetylmuramoyl-L-alanyl-D-glutamyl-meso-2,6-diaminoheptanedioate [cytosol] + D-alanyl-D-alanine [cytoplasm] + ATP [cytosol]
Outputs: a UDP-N-acetylmuramoyl-pentapeptide [cytosol] + Pi [cytosol] + ADP [cytosol]
Enzyme or catalyst: LOC109827232 [cytosol], UDP-N-acetylmuramoylalanine-D-glutamate ligase activity (EC 6.3.2.9)

Participating genes (3): LOC109824587, LOC109827232, LOC109848761

These steps make up the pathway: Peptidoglycan biosynthesis I
Plant Reactome R-AOF-1119436

Part of: Carbohydrate metabolism